# Pentose phosphate pathway - Flavobacterium johnsoniae UW101
KEGG pathway fjo00030
Organism: Flavobacterium johnsoniae UW101 (Prokaryotes > Bacteria > Bacteroidota > Flavobacterium)
Genes are placed on KEGG's reference pathway by orthology. The organism may not use every step.
Class: Metabolism > Carbohydrate metabolism

The pentose phosphate pathway is a process of glucose turnover that produces NADPH as reducing equivalents and pentoses as essential parts of nucleotides. There are two different phases in the pathway. One is irreversible oxidative phase in which glucose-6P is converted to ribulose-5P by oxidative decarboxylation, and NADPH is generated. The other is reversible non-oxidative phase in which phosphorylated sugars are interconverted to generate xylulose-5P, ribulose-5P, and ribose-5P. Phosphoribosyl pyrophosphate (PRPP) formed from ribose-5P is an activated compound used in the biosynthesis of histidine and purine/pyrimidine nucleotides. This pathway map also shows the Entner-Doudoroff pathway where 6-P-gluconate is dehydrated and then cleaved into pyruvate and glyceraldehyde-3P.

[Pentose phosphate pathway (Pentose phosphate cycle) (module M00004, complete in this genome)]
1. beta-D-Glucose 6-phosphate => D-Glucono-1,5-lactone 6-phosphate. beta-D-Glucose 6-phosphate + NADP+ <=> D-Glucono-1,5-lactone 6-phosphate + NADPH + H+ (R02736, EC 1.1.1.363, 1.1.1.49). Catalysed by glucose-6-phosphate 1-dehydrogenase: Fjoh_4800. Alternatively: beta-D-Glucose 6-phosphate + NAD+ <=> D-Glucono-1,5-lactone 6-phosphate + NADH + H+ (R10907, EC 1.1.1.363). Catalysed by glucose-6-phosphate 1-dehydrogenase: Fjoh_4800.
2. D-Glucono-1,5-lactone 6-phosphate => 6-Phospho-D-gluconate. D-Glucono-1,5-lactone 6-phosphate + H2O <=> 6-Phospho-D-gluconate (R02035, EC 3.1.1.31). Catalysed by 6-phosphogluconolactonase: Fjoh_4801; 6-phosphogluconolactonase: Fjoh_2451, Fjoh_4700.
3. 6-Phospho-D-gluconate => D-Ribulose 5-phosphate. 6-Phospho-D-gluconate + NADP+ <=> D-Ribulose 5-phosphate + CO2 + NADPH + H+ (R01528, EC 1.1.1.44). Catalysed by 6-phosphogluconate dehydrogenase: Fjoh_4799. Alternatively: 6-Phospho-D-gluconate + NAD+ <=> D-Ribulose 5-phosphate + CO2 + NADH + H+ (R10221, EC 1.1.1.343). Catalysed by 6-phosphogluconate dehydrogenase: Fjoh_4799.
4. D-Ribulose 5-phosphate <=> D-Xylulose 5-phosphate (R01529, EC 5.1.3.1). Catalysed by ribulose-phosphate 3-epimerase: Fjoh_1432.
5. From the product of step 3: D-Ribulose 5-phosphate <=> D-Ribose 5-phosphate. D-Ribose 5-phosphate <=> D-Ribulose 5-phosphate (R01056, EC 5.3.1.6). Catalysed by ribose 5-phosphate isomerase B: Fjoh_1019.
6. D-Ribose 5-phosphate + D-Xylulose 5-phosphate <=> Sedoheptulose 7-phosphate + D-Glyceraldehyde 3-phosphate. Sedoheptulose 7-phosphate + D-Glyceraldehyde 3-phosphate <=> D-Ribose 5-phosphate + D-Xylulose 5-phosphate (R01641, EC 2.2.1.1). Catalysed by transketolase: Fjoh_0048, Fjoh_0049.
7. Sedoheptulose 7-phosphate + D-Glyceraldehyde 3-phosphate <=> D-Erythrose 4-phosphate + D-Fructose 6-phosphate (R08575, EC 2.2.1.2). Catalysed by transaldolase: Fjoh_2002, Fjoh_4567.
8. D-Erythrose 4-phosphate + D-Xylulose 5-phosphate <=> D-Fructose 6-phosphate + D-Glyceraldehyde 3-phosphate. D-Fructose 6-phosphate + D-Glyceraldehyde 3-phosphate <=> D-Erythrose 4-phosphate + D-Xylulose 5-phosphate (R01067, EC 2.2.1.1). Catalysed by transketolase: Fjoh_0048, Fjoh_0049.
9. D-Fructose 6-phosphate <=> alpha-D-Glucose 6-phosphate. alpha-D-Glucose 6-phosphate <=> D-Fructose 6-phosphate (R13199, EC 5.3.1.9). Catalysed by glucose-6-phosphate isomerase: Fjoh_0735.
10. alpha-D-Glucose 6-phosphate <=> beta-D-Glucose 6-phosphate (R02739, EC 5.3.1.9). Catalysed by glucose-6-phosphate isomerase: Fjoh_0735.

[Formaldehyde assimilation, ribulose monophosphate pathway (module M00345, partly present)]
1. D-Ribulose 5-phosphate + Formaldehyde <=> D-arabino-Hex-3-ulose 6-phosphate. Reaction R05338. No gene is listed for this step.
2. D-arabino-Hex-3-ulose 6-phosphate <=> D-Fructose 6-phosphate. Reaction R05339. No gene is listed for this step.
3. D-Fructose 6-phosphate => D-Fructose 1,6-bisphosphate. ATP + D-Fructose 6-phosphate <=> ADP + D-Fructose 1,6-bisphosphate (R00756, EC 2.7.1.11). Catalysed by 6-phosphofructokinase 1: Fjoh_4591.
4. D-Fructose 1,6-bisphosphate <=> D-Glyceraldehyde 3-phosphate. D-Fructose 1,6-bisphosphate <=> Glycerone phosphate + D-Glyceraldehyde 3-phosphate (R01068, EC 4.1.2.13). Catalysed by fructose-bisphosphate aldolase, class I: Fjoh_0953; fructose-bisphosphate aldolase, class II: Fjoh_1463.

[Further reactions]
- 2-Dehydro-3-deoxy-6-phospho-D-gluconate <=> D-Glyceraldehyde 3-phosphate + Pyruvate (R05605, EC 4.1.2.14). Catalysed by 2-dehydro-3-deoxyphosphogluconate aldolase / (4S)-4-hydroxy-2-oxoglutarate aldolase: Fjoh_0670, Fjoh_4260.
- D-Ribose 5-phosphate <=> 5-Phospho-alpha-D-ribose 1-diphosphate. ATP + D-Ribose 5-phosphate <=> AMP + 5-Phospho-alpha-D-ribose 1-diphosphate (R01049, EC 2.7.6.1). Catalysed by ribose-phosphate pyrophosphokinase: Fjoh_0755, Fjoh_1126.
- 2-Dehydro-3-deoxy-D-gluconate => 2-Dehydro-3-deoxy-6-phospho-D-gluconate. ATP + 2-Dehydro-3-deoxy-D-gluconate <=> ADP + 2-Dehydro-3-deoxy-6-phospho-D-gluconate (R01541, EC 2.7.1.45). Catalysed by 2-dehydro-3-deoxygluconokinase: Fjoh_0669, Fjoh_4261.
- D-Glyceraldehyde 3-phosphate => 3-Phospho-D-glycerate. D-Glyceraldehyde 3-phosphate + NADP+ + H2O <=> 3-Phospho-D-glycerate + NADPH + H+ (R01058, EC 1.2.1.9). Catalysed by glyceraldehyde-3-phosphate dehydrogenase (NADP+): Fjoh_4869.
- D-Fructose 1,6-bisphosphate => D-Fructose 6-phosphate. D-Fructose 1,6-bisphosphate + H2O <=> D-Fructose 6-phosphate + Orthophosphate (R00762, EC 3.1.3.11). Catalysed by fructose-1,6-bisphosphatase I: Fjoh_0533.
- alpha-D-Glucose 6-phosphate <=> beta-D-Fructose 6-phosphate (R02740, EC 5.3.1.9). Catalysed by glucose-6-phosphate isomerase: Fjoh_0735.
- alpha-D-Ribose 1-phosphate <=> D-Ribose 5-phosphate (R01057, EC 5.4.2.2). Catalysed by phosphoglucomutase: Fjoh_0112.
- 2-Deoxy-D-ribose 5-phosphate <=> D-Glyceraldehyde 3-phosphate. 2-Deoxy-D-ribose 5-phosphate <=> D-Glyceraldehyde 3-phosphate + Acetaldehyde (R01066, EC 4.1.2.4). Catalysed by deoxyribose-phosphate aldolase: Fjoh_1656.

[Compounds on the reference map, across all species]
Pyruvate; D-Glucose; D-Fructose 6-phosphate; D-Ribose 5-phosphate; D-Glyceraldehyde 3-phosphate; 5-Phospho-alpha-D-ribose 1-diphosphate; D-Ribose; 3-Phospho-D-glycerate; D-Glucono-1,5-lactone; D-Ribulose 5-phosphate; 2-Dehydro-3-deoxy-D-gluconate; beta-D-Glucose; D-Xylulose 5-phosphate; D-Gluconic acid; D-Glycerate; D-Erythrose 4-phosphate; 6-Phospho-D-gluconate; D-Fructose 1,6-bisphosphate; D-Glyceraldehyde; alpha-D-Ribose 1-phosphate; 2-Phospho-D-glycerate; alpha-D-Glucose 6-phosphate; 2-Deoxy-D-ribose 1-phosphate; 2-Deoxy-D-ribose 5-phosphate; D-Ribose 1,5-bisphosphate; beta-D-Glucose 6-phosphate; D-Ribulose 1,5-bisphosphate; 6-Phospho-2-dehydro-D-gluconate; D-Glucono-1,5-lactone 6-phosphate; Deoxyribose; Sedoheptulose; 2-Amino-2-deoxy-D-gluconate; 2-Dehydro-3-deoxy-6-phospho-D-gluconate; Sedoheptulose 7-phosphate; D-arabino-Hex-3-ulose 6-phosphate; 2-Keto-D-gluconic acid; D-Glucosaminate-6-phosphate

[Modules complete in this genome]
- Pentose phosphate pathway (Pentose phosphate cycle) (M00004)
- PRPP biosynthesis, ribose-5P => PRPP (M00005)
- Pentose phosphate pathway, oxidative phase, glucose-6P => ribulose-5P (M00006)
- Pentose phosphate pathway, non-oxidative phase, fructose-6P => ribose-5P (M00007)
- Galacturonate degradation, bacteria, galacturonate => pyruvate + glyceraldehyde-3P (M00631)

[Related pathways]
- Glycolysis / Gluconeogenesis; Pentose and glucuronate interconversions; Galactose metabolism; Purine metabolism; Pyrimidine metabolism; Histidine metabolism; Glyoxylate and dicarboxylate metabolism; Vitamin B6 metabolism
